Clusters of the STRING functional association network
Organism: Phoenix dactylifera
Each line gives the genes, then the name.

LOC103695679, LOC103698581, LOC103703899, LOC103706507, LOC103706498, LOC103707362, LOC103707363, LOC103709577, LOC103711507, LOC103713107, LOC103713109, LOC103715524, LOC103716336, LOC103722053, LOC103722303, LOC103705523, LOC103707444, LOC103710444, LOC103698095, LOC103702037, LOC103710480, LOC103711495 -> Eukaryotic translation initiation factor 4F complex, and C-terminal domain of Poly(A)-binding protein. Present also in Drosophila hyperplastics discs protein.
LOC103705187, LOC103705601, LOC103705924, LOC103706997, LOC103707719, LOC103709601, LOC103711242, LOC103711067, LOC103711585, LOC103712615, LOC103713829, LOC103713976, LOC103718657, LOC103720018, LOC103721506, LOC103721844, LOC113462233 -> Mixed, incl. Drought induced 19 protein (Di19), zinc-binding, and Elongator subunit Iki1
LOC103705187, LOC103705924, LOC103706997, LOC103707719, LOC103709601, LOC103711067, LOC103713829, LOC103713976, LOC103718657, LOC113462233 -> Mixed, incl. Elongator subunit Iki1, and Polycistronic mRNA processing
LOC103705924, LOC103706997, LOC103711067, LOC103713829, LOC113462233 -> Mixed, incl. Elongator subunit Iki1, and Polycistronic mRNA processing
LOC103703899, LOC103706507, LOC103706498, LOC103707363, LOC103709577, LOC103711507, LOC103713107, LOC103713109, LOC103716336, LOC103722053, LOC103705523, LOC103707444, LOC103711495 -> Eukaryotic translation initiation factor 4F complex, and C-terminal domain of Poly(A)-binding protein. Present also in Drosophila hyperplastics discs protein.
LOC103705601, LOC103711242, LOC103720018, LOC103721506, LOC103721844 -> Drought induced 19 protein (Di19), zinc-binding, and Energy quenching
LOC103713109, LOC103722053, LOC103705523, LOC103707444, LOC103711495 -> Eukaryotic translation initiation factor 4F complex, and poly(U) RNA binding
LOC103697223, LOC103701114, LOC103701304, LOC103701482, LOC103701663, LOC103702657, LOC103702720, LOC103702798, LOC103702853, LOC103703735, LOC103706069, LOC103707039, LOC103708983, LOC103711273, LOC103712386, LOC103714113, LOC103715296, LOC103715738, LOC103718424, LOC103719771, LOC103721535, LOC103721681, LOC103721873, LOC103721879, LOC103722813, LOC103723179, LOC103723669, LOC103696744, LOC103702026, LOC103712368, LOC103698755, LOC103704948, LOC103705365, LOC103709708, LOC103715755, LOC103721485 -> Mostly uncharacterized, incl. DRM complex, and Coenzyme F420 binding
LOC103697223, LOC103701304, LOC103702657, LOC103702798, LOC103702853, LOC103703735, LOC103706069, LOC103711273, LOC103715296, LOC103715738, LOC103719771, LOC103721681, LOC103721873, LOC103722813, LOC103696744, LOC103702026, LOC103698755, LOC103709708, LOC103721485 -> Mixed, incl. Protein storage vacuole membrane, and Response to desiccation
LOC103701304, LOC103702657, LOC103702798, LOC103702853, LOC103703735, LOC103711273, LOC103719771, LOC103721681, LOC103722813, LOC103696744, LOC103702026, LOC103709708, LOC103721485 -> Mixed, incl. Protein storage vacuole membrane, and EF hand
LOC103702798, LOC103703735, LOC103722813, LOC103696744, LOC103721485 -> Coenzyme A transport, and EF hand
LOC103701304, LOC103702657, LOC103711273, LOC103719771, LOC103721681, LOC103709708 -> Protein storage vacuole membrane, and Positive regulation of ERAD pathway
LOC103697223, LOC103706069, LOC103715296, LOC103715738, LOC103721873, LOC103698755 -> Response to desiccation, and Domain in the RNA-binding Lupus La protein
LOC103701114, LOC103701482, LOC103701663, LOC103702720, LOC103707039, LOC103708983, LOC103712386, LOC103714113, LOC103718424, LOC103721535, LOC103721879, LOC103723179, LOC103723669, LOC103712368, LOC103704948, LOC103705365, LOC103715755 -> Mixed, incl. Coenzyme F420 binding, and DRM complex
LOC103701663, LOC103702720, LOC103712386, LOC103718424, LOC103721879, LOC103723669, LOC103712368, LOC103704948, LOC103705365, LOC103715755 -> Mixed, incl. Wyosine base formation, and protein-N-terminal asparagine amidohydrolase activity
LOC103702720, LOC103712368, LOC103704948, LOC103705365, LOC103715755 -> Wyosine base formation, and protein-L-isoaspartate (D-aspartate) O-methyltransferase activity
LOC103701663, LOC103712386, LOC103718424, LOC103721879, LOC103723669 -> protein-N-terminal asparagine amidohydrolase activity, and Protein of unknown function (DUF3754)
LOC103701114, LOC103707039, LOC103708983, LOC103714113, LOC103721535, LOC103723179 -> Coenzyme F420 binding, and DRM complex
LOC103695551, LOC103698305, LOC103700177, LOC103700559, LOC103700631, LOC103700668, LOC103703284, LOC103704903, LOC103706466, LOC103706475, LOC103706804, LOC103710117, LOC103711472, LOC103712654, LOC103715891, LOC103720254, LOC103723081, LOC108510946, LOC103702217, LOC113461039, LOC103706773 -> Mixed, incl. Inorganic H+ pyrophosphatase, and K+ potassium transporter
LOC103695551, LOC103698305, LOC103700177, LOC103700559, LOC103700631, LOC103700668, LOC103706475, LOC103706804, LOC103702217, LOC103706773 -> K+ potassium transporter, and Inorganic H+ pyrophosphatase
LOC103700177, LOC103700631, LOC103700668, LOC103706475, LOC103702217 -> Inorganic H+ pyrophosphatase, and K+ potassium transporter
LOC103703284, LOC103704903, LOC103706466, LOC103710117, LOC103711472, LOC103712654, LOC103715891, LOC103723081, LOC108510946, LOC113461039 -> Inorganic H+ pyrophosphatase, and Microsomal signal peptidase 25 kDa subunit (SPC25)
LOC103703284, LOC103704903, LOC103706466, LOC103712654, LOC108510946 -> Microsomal signal peptidase 25 kDa subunit (SPC25), and Inorganic H+ pyrophosphatase
LOC103695960, LOC103696158, LOC103697183, LOC103697763, LOC103698239, LOC103698729, LOC103699412, LOC103700796, LOC103702944, LOC103703999, LOC103706560, LOC103706648, LOC103706711, LOC103707281, LOC103707526, LOC103708391, LOC103709493, LOC103709563, LOC103709774, LOC103710471, LOC103711839, LOC103713250, LOC103713672, LOC103714511, LOC103715101, LOC103715271, LOC103715566, LOC103715809, LOC103716287, LOC103717784, LOC103720165, LOC103720393, LOC103721300, LOC103721415, LOC103721836, LOC103722041, LOC103724171, LOC103724003, LOC103714314, LOC103696830, LOC103698167, LOC103698827, LOC103704872, LOC103702018, LOC103709796 -> Mostly uncharacterized, incl. Probable zinc-ribbon domain, and Preprophase band
LOC103695960, LOC103697183, LOC103697763, LOC103698239, LOC103698729, LOC103699412, LOC103700796, LOC103702944, LOC103703999, LOC103706648, LOC103707281, LOC103708391, LOC103709493, LOC103709774, LOC103710471, LOC103711839, LOC103714511, LOC103715101, LOC103715271, LOC103715566, LOC103720165, LOC103721836, LOC103722041, LOC103724171, LOC103724003, LOC103696830, LOC103698167, LOC103698827, LOC103704872, LOC103709796 -> Mixed, incl. Probable zinc-ribbon domain, and VID27 C-terminal WD40-like domain
LOC103695960, LOC103697183, LOC103699412, LOC103702944, LOC103703999, LOC103706648, LOC103707281, LOC103708391, LOC103709493, LOC103709774, LOC103710471, LOC103711839, LOC103715101, LOC103715271, LOC103715566, LOC103720165, LOC103721836, LOC103722041, LOC103696830, LOC103698827, LOC103704872, LOC103709796 -> Mixed, incl. Probable zinc-ribbon domain, and VID27 C-terminal WD40-like domain
LOC103695960, LOC103697183, LOC103702944, LOC103703999, LOC103707281, LOC103708391, LOC103709493, LOC103710471, LOC103711839, LOC103715101, LOC103715271, LOC103715566, LOC103720165, LOC103721836, LOC103722041, LOC103696830, LOC103698827 -> Mixed, incl. Probable zinc-ribbon domain, and Putative transmembrane family 234
LOC103707281, LOC103709493, LOC103715101, LOC103715566, LOC103696830 -> Putative transmembrane family 234, and Probable zinc-ribbon domain
LOC103695960, LOC103708391, LOC103711839, LOC103721836, LOC103698827 -> Probable zinc-ribbon domain, and Late embryogenesis abundant protein
LOC103699412, LOC103706648, LOC103709774, LOC103704872, LOC103709796 -> Mixed, incl. VID27 C-terminal WD40-like domain, and UAA transporter family
LOC103698239, LOC103698729, LOC103700796, LOC103714511, LOC103724003, LOC103698167 -> Mixed, incl. Response to monoamine, and Ubiquitin-2 like Rad60 SUMO-like
LOC103696158, LOC103706560, LOC103706711, LOC103707526, LOC103709563, LOC103713250, LOC103713672, LOC103715809, LOC103716287, LOC103717784, LOC103720393, LOC103721300, LOC103721415, LOC103714314, LOC103702018 -> Mixed, incl. Preprophase band, and Ion gated channel activity
LOC103706711, LOC103707526, LOC103713250, LOC103713672, LOC103715809, LOC103716287, LOC103717784, LOC103720393, LOC103721415, LOC103714314 -> Mixed, incl. Ion gated channel activity, and Defense response to virus
LOC103707526, LOC103713672, LOC103716287, LOC103717784, LOC103720393 -> Ion gated channel activity, and Peptide receptor activity
LOC103698581, LOC103715524, LOC103710444, LOC103698095, LOC103710480 -> Eukaryotic translation initiation factor 4F complex, and C-terminal domain of Poly(A)-binding protein. Present also in Drosophila hyperplastics discs protein.
LOC103695649, LOC103699214, LOC103699166, LOC103699328, LOC103699384, LOC103699602, LOC103699706, LOC103699828, LOC103699854, LOC103699940, LOC103700074, LOC103700035, LOC103700390, LOC103701420, LOC103701505, LOC103701542, LOC103701952, LOC103702069, LOC103704685, LOC103706920, LOC103707547, LOC103708453, LOC103709252, LOC103710343, LOC103710322, LOC103710284, LOC103711234, LOC103712001, LOC103712484, LOC103713855, LOC103714126, LOC103718162, LOC103721277, LOC108510890, LOC103699871, LOC108510898, LOC103704402, LOC103706964, LOC108511428, LOC103715611, LOC103716268, LOC103717905, LOC108511686, LOC103719505, LOC103721320, LOC103695728, LOC108510807, LOC103696892, LOC103698421, LOC108510880, LOC113460956, LOC103713420, LOC113463446, LOC103718154, LOC103722750, LOC103719989 -> Leucine-rich repeats, outliers, and Defense response to Gram-negative bacterium
LOC103699214, LOC103699166, LOC103699328, LOC103699384, LOC103699602, LOC103699706, LOC103699828, LOC103699854, LOC103699940, LOC103700074, LOC103700390, LOC103701420, LOC103701505, LOC103701542, LOC103701952, LOC103702069, LOC103704685, LOC103707547, LOC103708453, LOC103709252, LOC103710343, LOC103710322, LOC103710284, LOC103711234, LOC103712001, LOC103712484, LOC103713855, LOC103714126, LOC103718162, LOC103721277, LOC108510890, LOC103699871, LOC108510898, LOC103704402, LOC103706964, LOC108511428, LOC103715611, LOC103716268, LOC103717905, LOC108511686, LOC103719505, LOC103721320, LOC103695728, LOC108510807, LOC103698421, LOC113460956, LOC103713420, LOC113463446, LOC103718154, LOC103722750 -> Mixed, incl. Leucine-rich repeats, typical (most populated) subfamily, and Leucine Rich Repeat
LOC103699214, LOC103699166, LOC103699328, LOC103699384, LOC103699602, LOC103699706, LOC103699828, LOC103699854, LOC103699940, LOC103700074, LOC103700390, LOC103701420, LOC103701505, LOC103701952, LOC103702069, LOC103704685, LOC103708453, LOC103709252, LOC103710343, LOC103710322, LOC103710284, LOC103711234, LOC103712484, LOC103713855, LOC103714126, LOC103718162, LOC103721277, LOC103699871, LOC108510898, LOC103704402, LOC103706964, LOC108511428, LOC103715611, LOC103717905, LOC108511686, LOC103719505, LOC103721320, LOC103695728, LOC103698421, LOC113460956, LOC103713420, LOC113463446, LOC103718154 -> Leucine-rich repeats, outliers, and Defense response to Gram-negative bacterium
LOC103699214, LOC103699328, LOC103699602, LOC103699706, LOC103699828, LOC103699940, LOC103700074, LOC103700390, LOC103701420, LOC103701952, LOC103702069, LOC103708453, LOC103709252, LOC103710343, LOC103710322, LOC103710284, LOC103711234, LOC103713855, LOC103714126, LOC103718162, LOC103721277, LOC103699871, LOC103706964, LOC103715611, LOC103717905, LOC108511686, LOC103719505, LOC103695728, LOC103698421, LOC113460956, LOC103713420 -> Mixed, incl. Leucine Rich Repeat, and Defense response to Gram-negative bacterium
LOC103699328, LOC103699706, LOC103699828, LOC103699940, LOC103700390, LOC103708453, LOC103709252, LOC103710343, LOC103710284, LOC103711234, LOC103713855, LOC103714126, LOC103718162, LOC103721277, LOC103699871, LOC103706964, LOC103715611, LOC103717905, LOC108511686, LOC103719505, LOC103695728, LOC113460956, LOC103713420 -> Mixed, incl. Leucine Rich Repeat, and Leucine-rich repeats, typical (most populated) subfamily
